Selenocompound metabolism in Mycolicibacterium senegalense
Subsystem of 451644.16 (emmamglass/ProbioticsAndWomensHealth), a genome-scale metabolic model of Mycolicibacterium senegalense. It holds 9 reactions and 32 genes.
The model file names no subsystems; reactions are grouped by the subsystem or pathway that their identifiers have in BiGG, VMH, KEGG or MetaCyc, so a group may be only a fragment of its pathway.
Gene identifiers with a prefix, such as myv:G155_30140, appear to be sequence matches in KEGG and can belong to other species.

1. Hydrogen selenide:NADP+ oxidoreductase, EC 1.8.1.-, 1.8.1.9
   Selenite + 3 NADPH + 4 H+ <=> 3 H2O + 3 NADP + Selenide  (cytosol)
   Genes: myv:G155_30140 or blc:Balac_1623 or nad:NCTC11293_04798 or fri:FraEuI1c_2508 or myn:MyAD_13165 or cmr:Cycma_1744 or myv:G155_14230 or tsm:ASU32_13775 or myv:G155_07610 or gbr:Gbro_0798

2. Selenide,Water Dikinase, EC 2.7.9.3
   H2O + ATP + Selenide <=> Selenophosphate + Phosphate + AMP + H+  (cytosol)
   Genes: nax:HC341_03540 or mbs:MRBBS_2005 or micc:AUP74_00376

3. methaneselenol:NADP+ oxidoreductase, EC 1.8.1.9
   Methylselenic acid + 2 NADPH + 3 H+ <=> Methaneselenol + 2 H2O + 2 NADP  (cytosol)
   Genes: myv:G155_30140 or blc:Balac_1623 or nad:NCTC11293_04798 or fri:FraEuI1c_2508 or myn:MyAD_13165 or cmr:Cycma_1744 or myv:G155_14230 or tsm:ASU32_13775 or myv:G155_07610 or gbr:Gbro_0798

4. Se-methyl-L-selenocysteine methaneselenol-lyase (deaminating; pyruvate-forming), EC 4.4.1.16
   Se-Methylselenocysteine + H2O <=> NH3 + Pyruvate + Methaneselenol  (cytosol)
   Genes: myv:G155_11520

5. Selenocystathionine L-homocysteine-lyase (deaminating), EC 4.4.1.8
   H2O + Selenocystathionine <=> NH3 + Pyruvate + Selenohomocysteine  (cytosol)
   Genes: fia:NA23_01565

6. 5-methyltetrahydropteroyltri-L-glutamate:L-selenohomocysteine Se-methyltransferase, EC 2.1.1.13, 2.1.1.14
   5-Methyltetrahydropteroyltri-L-glutamate + Selenohomocysteine <=> Tetrahydropteroyltri-L-glutamate + Selenomethionine  (cytosol)
   Genes: daa:AKL17_2636 or ndo:DDD_1818 or gry:D7I44_01340 or myv:G155_17830

7. Selenomethionine methanethiol-lyase (deaminating), EC 4.4.1.1, 4.4.1.11
   Selenomethionine + H2O <=> Methaneselenol + NH3 + 2-Oxobutyrate  (cytosol)
   Genes: myv:G155_11520

8. O-phosphorylhomoserine phosphate-lyase (adding selenocysteine), EC 2.5.1.48
   O-Phosphorylhomoserine + Selenocysteine <=> Phosphate + Selenocystathionine  (cytosol)
   Genes: myv:G155_22935

9. ATP:selenate adenylyltransferase, EC 2.7.7.4
   Selenate + ATP <=> PPi + Adenylylselenate  (cytosol)
   Genes: myv:G155_03110 or rpe:RPE_1761 or rpc:RPC_4017 or maqu:Maq22A_c18930 or myv:G155_21520 or mft:XA26_05660 or pcay:FRD00_13355 or myv:G155_21515 or cad:Curi_c25190 or bbt:BBta_6984 or brq:CIT40_27720 or bra:BRADO1063

Genes: daa:AKL17_2636, ndo:DDD_1818, gry:D7I44_01340, myv:G155_17830, myv:G155_30140, blc:Balac_1623, nad:NCTC11293_04798, fri:FraEuI1c_2508, myn:MyAD_13165, cmr:Cycma_1744, myv:G155_14230, tsm:ASU32_13775, myv:G155_07610, gbr:Gbro_0798, myv:G155_11520, myv:G155_22935, myv:G155_03110, rpe:RPE_1761, rpc:RPC_4017, maqu:Maq22A_c18930, myv:G155_21520, mft:XA26_05660, pcay:FRD00_13355, myv:G155_21515, cad:Curi_c25190, bbt:BBta_6984, brq:CIT40_27720, bra:BRADO1063, nax:HC341_03540, mbs:MRBBS_2005, micc:AUP74_00376, fia:NA23_01565